One subsystem of AGORA2 Bacteroides caccae ERR1022460, a genome-scale metabolic model of Bacteroides caccae ERR1022460, version 2.01: 30 reactions and 13 genes.

1. 3-deoxy-D-manno-octulosonic-acid 8-phosphate synthease, reversible, EC 2.5.1.55
   D-Arabinose 5-phosphate + H2O + Phosphoenolpyruvate ⇌ 3-Deoxy-D-manno-octulosonate 8-phosphate + phosphate  (cytosol)
   Genes: ERR1022460.contigs.RAST.CDS.2898

2. 3-deoxy-manno-octulosonate-8-phosphatase, EC 3.1.3.45
   H2O + 3-Deoxy-D-manno-octulosonate 8-phosphate → 3-Deoxy-D-manno-2-octulosonate + phosphate  (cytosol)
   Genes: ERR1022460.contigs.RAST.CDS.2257

3. 3-deoxy-manno-octulosonate cytidylyltransferase, EC 2.7.7.38
   CTP + 3-Deoxy-D-manno-2-octulosonate → CMP-3-deoxy-D-manno-octulosonate + Diphosphate  (cytosol)
   Genes: ERR1022460.contigs.RAST.CDS.843

4. 3-deoxy-D-manno-octulosonic acid transferase, EC 2.4.99.13
   CMP-3-deoxy-D-manno-octulosonate + KDO-lipid IV(A) ⇌ CMP + H+ + KDO(2)-lipid IV(A)  (cytosol)
   Genes: ERR1022460.contigs.RAST.CDS.3867

5. Endotoxin Synthesis (lauroyl transferase), EC 2.3.1.-
   Dodecanoyl-ACP (n-C12:0ACP) + KDO(2)-lipid IV(A) → acyl carrier protein + KDO(2)-lipid IV(A) with laurate  (cytosol)
   Genes: ERR1022460.contigs.RAST.CDS.2085

6. Endotoxin Synthesis (myristoyl transferase), EC 2.3.1.-
   KDO(2)-lipid IV(A) with laurate + Myristoyl-ACP (n-C14:0ACP) → acyl carrier protein + KDO(2)-lipid (A)  (cytosol)

7. heptosyltransferase I (LPS core synthesis), EC 2.4.1.-
   ADP-L-glycero-D-manno-heptose + KDO(2)-lipid (A) → ADP + H+ + heptosyl-kdo2-lipidA  (cytosol)

8. heptosyltransferase II (LPS core synthesis), EC 2.4.1.-
   ADP-L-glycero-D-manno-heptose + heptosyl-kdo2-lipidA → ADP + H+ + heptosyl-heptosyl-kdo2-lipidA  (cytosol)

9. LPS heptose kinase I (LPS core synthesis), EC 2.7.1.166
   ATP + heptosyl-heptosyl-kdo2-lipidA → ADP + H+ + phospho-heptosyl-heptosyl-kdo2-lipidA  (cytosol)

10. heptosyltransferase III (LPS core synthesis), EC 2.4.1.-
   ADP-L-glycero-D-manno-heptose + phospho-heptosyl-heptosyl-kdo2-lipidA → ADP + H+ + heptosyl-phospho-heptosyl-heptosyl-kdo2-lipidA  (cytosol)

11. LPS heptose kinase II (LPS core synthesis), EC 2.7.1.167
   ATP + heptosyl-phospho-heptosyl-heptosyl-kdo2-lipidA → ADP + H+ + phospho-heptosyl-phospho-heptosyl-heptosyl-kdo2-lipidA  (cytosol)

12. 3-deoxy-D-manno-octulosonic acid transferase III (LPS core biosynthesis), EC 2.4.99.12
   CMP-3-deoxy-D-manno-octulosonate + phospho-heptosyl-phospho-heptosyl-heptosyl-kdo2-lipidA → CMP + H+ + kdo-phospho-heptosyl-phospho-heptosyl-heptosyl-kdo2-lipidA  (cytosol)

13. rhamnosyltransferase I (LPS core biosynthesis), EC 2.4.1.-
   dTDP-L-rhamnose + kdo-phospho-heptosyl-phospho-heptosyl-heptosyl-kdo2-lipidA → dTDP + H+ + inner core oligosaccharide lipid A (E coli)  (cytosol)

14. glucosyltransferase I (LPS core synthesis), EC 2.4.1.-
   inner core oligosaccharide lipid A (E coli) + UDPglucose → glucosyl-inner core oligosaccharide lipid A + H+ + UDP  (cytosol)

15. galactosyltransferase I (LPS core synthesis), EC 2.4.1.-
   glucosyl-inner core oligosaccharide lipid A + UDPglucose → galactosyl-glucosyl-inner core oligosaccharide lipid A + H+ + UDP  (cytosol)

16. glucosyltransferase II (LPS core synthesis), EC 2.4.1.-
   galactosyl-glucosyl-inner core oligosaccharide lipid A + UDPglucose → glucosyl-galactosyl-glucosyl-inner core oligosaccharide lipid A + H+ + UDP  (cytosol)

17. glucosyltransferase III (LPS core synthesis), EC 2.4.1.-
   glucosyl-galactosyl-glucosyl-inner core oligosaccharide lipid A + UDPglucose → glucosyl-glucosyl-galactosyl-glucosyl-inner core oligosaccharide lipid A + H+ + UDP  (cytosol)

18. heptosyltransferase IV (LPS core synthesis), EC 2.4.1.56
   ADP-L-glycero-D-manno-heptose + glucosyl-glucosyl-galactosyl-glucosyl-inner core oligosaccharide lipid A → ADP + core oligosaccharide lipid A + H+  (cytosol)

19. 3-deoxy-D-manno-octulosonic acid transferase, EC 2.4.99.12
   CMP-3-deoxy-D-manno-octulosonate + 2,3,23-Tetrakis(beta-hydroxymyristoyl)-D-glucosaminyl-1,6-beta-D-glucosamine 1,4-bisphosphate → CMP + H+ + KDO-lipid IV(A)  (cytosol)
   Genes: ERR1022460.contigs.RAST.CDS.3867

20. sedoheptulose 7-phosphate isomerase (reversible), EC 5.3.1.-
   Sedoheptulose 7-phosphate ⇌ D-Glycero-D-manno-heptose 7-phosphate  (cytosol)

21. D-glycero-D-manno-heptose 7-phosphate kinase, EC 2.7.1.167, 2.7.7.70
   ATP + D-Glycero-D-manno-heptose 7-phosphate → ADP + D-Glycero-D-manno-heptose 1,7-bisphosphate + H+  (cytosol)

22. D-glycero-D-manno-heptose 1,7-bisphosphate phosphatase, EC 3.1.3.82, 3.1.3.83
   D-Glycero-D-manno-heptose 1,7-bisphosphate + H2O → D-Glycero-D-manno-heptose 1-phosphate + phosphate  (cytosol)

23. D-glycero-D-manno-hepose 1-phosphate adenyltransferase, EC 2.7.1.167, 2.7.7.70
   ATP + D-Glycero-D-manno-heptose 1-phosphate + H+ → ADP-D-glycero-D-manno-heptose + Diphosphate  (cytosol)

24. ADP-D-glycero-D-manno-heptose epimerase, EC 5.1.3.20
   ADP-D-glycero-D-manno-heptose → ADP-L-glycero-D-manno-heptose  (cytosol)

25. dTDP-4-dehydrorhamnose reductase, reversible, EC 1.1.1.133
   dTDP-4-dehydro-6-deoxy-L-mannose(2-) + H+ + NADPH ⇌ dTDP-L-rhamnose + NADP+  (cytosol)
   Genes: ERR1022460.contigs.RAST.CDS.850 or ERR1022460.contigs.RAST.CDS.2283 or ERR1022460.contigs.RAST.CDS.852 or ERR1022460.contigs.RAST.CDS.904

26. UDP-3-O-acetylglucosamine deacetylase, EC 3.5.1.108
   H2O + UDP-3-O-(3-hydroxytetradecanoyl)-N-acetylglucosamine → Acetate + UDP-3-O-(3-hydroxytetradecanoyl)-D-glucosamine  (cytosol)

27. UDP-3-O-(3-hydroxymyristoyl)glucosamine acyltransferase, EC 2.3.1.191
   (R)-3-Hydroxytetradecanoyl-[acyl-carrier protein] + UDP-3-O-(3-hydroxytetradecanoyl)-D-glucosamine → acyl carrier protein + H+ + UDP-2,3-bis(3-hydroxytetradecanoyl)glucosamine  (cytosol)
   Genes: ERR1022460.contigs.RAST.CDS.3581

28. Lipid A disaccaride synthase, EC 2.4.1.182
   2,3-Bis(3-hydroxytetradecanoyl)-beta-D-glucosaminyl 1-phosphate + UDP-2,3-bis(3-hydroxytetradecanoyl)glucosamine → H+ + Lipid A Disaccharide + UDP  (cytosol)
   Genes: ERR1022460.contigs.RAST.CDS.3689

29. Tetraacyldisaccharide 4kinase, EC 2.7.1.130
   ATP + Lipid A Disaccharide → ADP + H+ + 2,3,23-Tetrakis(beta-hydroxymyristoyl)-D-glucosaminyl-1,6-beta-D-glucosamine 1,4-bisphosphate  (cytosol)
   Genes: ERR1022460.contigs.RAST.CDS.816

30. UDP-sugar hydrolase, EC 3.6.1.45
   H2O + UDP-2,3-bis(3-hydroxytetradecanoyl)glucosamine → 2 H+ + 2,3-Bis(3-hydroxytetradecanoyl)-beta-D-glucosaminyl 1-phosphate + UMP  (cytosol)
   Genes: ERR1022460.contigs.RAST.CDS.3071

Genes: ERR1022460.contigs.RAST.CDS.3867, ERR1022460.contigs.RAST.CDS.2085, ERR1022460.contigs.RAST.CDS.843, ERR1022460.contigs.RAST.CDS.2257, ERR1022460.contigs.RAST.CDS.2898, ERR1022460.contigs.RAST.CDS.3689, ERR1022460.contigs.RAST.CDS.850, ERR1022460.contigs.RAST.CDS.2283, ERR1022460.contigs.RAST.CDS.852, ERR1022460.contigs.RAST.CDS.904, ERR1022460.contigs.RAST.CDS.816, ERR1022460.contigs.RAST.CDS.3581, ERR1022460.contigs.RAST.CDS.3071

Subsystem: Lipopolysaccharide biosynthesis